Protein biosynthesis > ribosome biogenesis > large ribosomal subunit (LSU) > LSU processome > pre-60S ribosomal subunit nuclear assembly > assembly factor (SMO4)
Populus trichocarpa, MapMan bin assignment (PLAZA 5.0)

Identifier: 17.1.2.2.1.8
Parent bin: Protein biosynthesis > ribosome biogenesis > large ribosomal subunit (LSU) > LSU processome > pre-60S ribosomal subunit nuclear assembly

Genes assigned to this bin (1):
- LOC7462110 (ribosome biogenesis protein NOP53)
